D-glycero-D-manno-heptose 7-phosphate biosynthesis in Halopseudomonas phragmitis

Class: Carbohydrate biosynthesis. Proteins placed by automatic annotation (unreviewed entries).

Sub-pathway: D-glycero-alpha-D-manno-heptose 7-phosphate and D-glycero-beta-D-manno-heptose 7-phosphate from sedoheptulose 7-phosphate
Step 1 of 1: D-sedoheptulose-7-phosphate isomerase (EC 5.3.1.28). Genes: gmhA (BVH74_08215, A0A1V0B4L4)
  2 D-sedoheptulose 7-phosphate = D-glycero-alpha-D-manno-heptose 7-phosphate + D-glycero-beta-D-manno-heptose 7-phosphate [RHEA:27489]
